Pyridoxal 5'-phosphate salvage in Scleropages formosus

Class: Cofactor metabolism. Proteins placed by automatic annotation (unreviewed entries).

Sub-pathway: pyridoxal 5'-phosphate from pyridoxal
Step 1 of 1: pyridoxal kinase (EC 2.7.1.35). Genes: pdxka (A0A0P7UTB7)
  pyridoxal + ATP = pyridoxal 5'-phosphate + ADP + H(+) [RHEA:10224]
  pyridoxamine + ATP = pyridoxamine 5'-phosphate + ADP + H(+) [RHEA:25104]
  pyridoxine + ATP = pyridoxine 5'-phosphate + ADP + H(+) [RHEA:25108]
Step 1 of 1: pyridoxal kinase (EC 2.7.1.35). Genes: pdxka (A0A8C9TF57)
  pyridoxal + ATP = pyridoxal 5'-phosphate + ADP + H(+) [RHEA:10224]
  pyridoxine + ATP = pyridoxine 5'-phosphate + ADP + H(+) [RHEA:25108]
  pyridoxamine + ATP = pyridoxamine 5'-phosphate + ADP + H(+) [RHEA:25104]

Not placed at a step:
Other members. Genes: pnpo (A0A0P7XQP8)
